Nitrogen metabolism - Sulfobacillus acidophilus TPY
KEGG pathway say00910
Organism: Sulfobacillus acidophilus TPY (Prokaryotes > Bacteria > Clostridia > Sulfobacillus)
The steps and any description are KEGG's general ones. This genome's genes are matched to them by orthology.
Class: Metabolism > Energy metabolism

The biological process of the nitrogen cycle is a complex interplay among different microorganisms catalyzing different reactions, where nitrogen is found in various oxidation states ranging from +5 in nitrate to -3 in ammonia. The core nitrogen cycle involves four reduction pathways and two oxidation pathways. Nitrogen fixation is the process of reducing atmospheric molecular nitrogen to ammonia, a biologically useful reduced form incorporated into amino acids and other vital compounds. The ability of fixing atmospheric nitrogen by the nitrogenase enzyme complex is present in restricted prokaryotes (diazotrophs). The other reduction pathways are assimilatory nitrate reduction and dissimilatory nitrate reduction both for conversion to ammonia, and denitrification. Denitrification is a respiration in which nitrate or nitrite is reduced as a terminal electron acceptor under low oxygen or anoxic conditions, producing gaseous nitrogen compounds (N2, NO and N2O) to the atmosphere. The two oxidation pathways are nitrification and anaerobic ammonium oxidation (anammox). Nitrification is the oxidation of ammonia (NH3) with oxygen into nitrite followed by the oxidation of nitrite into nitrate. The first step is performed by ammonia-oxidizing microorganisms (e.g., Nitrosomonas and Nitrosococcus) and the second step by nitrite-oxidizing microorganisms (e.g., Nitrobacter). Anammox is a biochemical process of oxidizing ammonium (NH4+) into dinitrogen gas (N2) using nitrite as an electron acceptor. It occurs in the anammoxosome, a membrane bound compartment inside the cytoplasm, of anammox bacteria (e.g., Planctomycetes).

## Reactions
  Nitrite => Nitric oxide. Nitric oxide + H2O + Ferricytochrome c <=> Nitrite + Ferrocytochrome c + H+ (R00783, EC 1.7.2.1). Catalysed by nitrite reductase (NO-forming): TPY_3652.
  Nitrite => Nitric oxide. Nitric oxide + H2O + Oxidized azurin <=> Nitrite + Reduced azurin + H+ (R00785, EC 1.7.2.1). Catalysed by nitrite reductase (NO-forming): TPY_3652.
  Ammonia => L-Glutamine. ATP + L-Glutamate + Ammonia <=> ADP + Orthophosphate + L-Glutamine (R00253, EC 6.3.1.2). Catalysed by glutamine synthetase: glnA (TPY_0887), glnA (TPY_1054), glnA (TPY_1470).
  L-Glutamate <=> Ammonia. L-Glutamate + NAD+ + H2O <=> 2-Oxoglutarate + Ammonia + NADH + H+ (R00243, EC 1.4.1.2). Catalysed by glutamate dehydrogenase: TPY_3504.
  L-Glutamate <=> Ammonia. L-Glutamate + NADP+ + H2O <=> 2-Oxoglutarate + Ammonia + NADPH + H+ (R00248, EC 1.4.1.13). Catalysed by glutamate synthase (NADPH) large chain: gltB (TPY_3029).
  L-Glutamine => L-Glutamate. 2 L-Glutamate + NADP+ <=> L-Glutamine + 2-Oxoglutarate + NADPH + H+ (R00114, EC 1.4.1.13). Catalysed by glutamate synthase (NADPH) large chain: gltB.
  CO2 => HCO3-. HCO3- + H+ <=> CO2 + H2O (R10092, EC 4.2.1.1). Catalysed by carbonic anhydrase: cynT (TPY_1019); carbonic anhydrase: TPY_0953.
  Formamide => Ammonia + Formate. Formamide + H2O <=> Formate + Ammonia (R00524, EC 3.5.1.49). Catalysed by formamidase: TPY_2888.
